5,6,7,8-tetrahydromethanopterin biosynthesis in Halostagnicola kamekurae

Class: Cofactor biosynthesis. Proteins placed by automatic annotation (unreviewed entries).

Member: GTP cyclohydrolase IV (EC 3.5.4.39). Genes: mptA (SAMN04488556_0568, A0A1I6PHV7)
  GTP + H2O = 7,8-dihydroneopterin 2',3'-cyclic phosphate + formate + diphosphate + H(+) [RHEA:25860]
Member: beta-ribofuranosylphenol 5'-phosphate synthase (EC 2.4.2.54). Genes: SAMN04488556_1346 (A0A1I6QLA8)
  5-phospho-alpha-D-ribose 1-diphosphate + 4-hydroxybenzoate + H(+) = 4-(beta-D-ribofuranosyl)phenol 5'-phosphate + CO2 + diphosphate [RHEA:48556]
